One subsystem of Paraburkholderia_fungorum_MAG_05_testmultiplegenomes (TheMEMOLab/SalmonMicrobialGenomeAtlas_SMGA), a genome-scale metabolic model of Paraburkholderia fungorum: 18 reactions and 52 genes.
The model file names no subsystems; reactions are grouped by the subsystem or pathway that their identifiers have in BiGG, VMH, KEGG or MetaCyc, so a group may be only a fragment of its pathway.

reaction | equation | compartment | EC | gene rule | PMID
Carbon dioxide ammonia ligase ADP forming carbamate phosphorylating | 2 ATP + H2O + CO2 + Ammonium => 3 H+ + 2 ADP + Phosphate + Carbamoyl phosphate | cytosol | 6.3.4.16, 6.3.4.16- | Paraburkholderia_fungorum_MAG_05__testmultiplegenomes.RAST.CDS.2637 | -
L Asparagine amidohydrolase | H2O + L-Asparagine => Ammonium + L-Aspartate | cytosol | 3.5.1.1, 3.5.1.38 | Paraburkholderia_fungorum_MAG_05__testmultiplegenomes.RAST.CDS.490 or Paraburkholderia_fungorum_MAG_05__testmultiplegenomes.RAST.CDS.896 | -
L Aspartate 2 oxoglutarate aminotransferase | 2-Oxoglutarate + L-Aspartate <=> L-Glutamate + Oxaloacetate | cytosol | 2.6.1.1 | Paraburkholderia_fungorum_MAG_05__testmultiplegenomes.RAST.CDS.4208 or Paraburkholderia_fungorum_MAG_05__testmultiplegenomes.RAST.CDS.2119 or Paraburkholderia_fungorum_MAG_05__testmultiplegenomes.RAST.CDS.7417 or (Paraburkholderia_fungorum_MAG_05__testmultiplegenomes.RAST.CDS.3344 or Paraburkholderia_fungorum_MAG_05__testmultiplegenomes.RAST.CDS.7417 or Paraburkholderia_fungorum_MAG_05__testmultiplegenomes.RAST.CDS.8825 or Paraburkholderia_fungorum_MAG_05__testmultiplegenomes.RAST.CDS.8303 or Paraburkholderia_fungorum_MAG_05__testmultiplegenomes.RAST.CDS.2474 or Paraburkholderia_fungorum_MAG_05__testmultiplegenomes.RAST.CDS.7499 or Paraburkholderia_fungorum_MAG_05__testmultiplegenomes.RAST.CDS.5775 or Paraburkholderia_fungorum_MAG_05__testmultiplegenomes.RAST.CDS.4026 or Paraburkholderia_fungorum_MAG_05__testmultiplegenomes.RAST.CDS.5148 or Paraburkholderia_fungorum_MAG_05__testmultiplegenomes.RAST.CDS.7839 or Paraburkholderia_fungorum_MAG_05__testmultiplegenomes.RAST.CDS.1998 or Paraburkholderia_fungorum_MAG_05__testmultiplegenomes.RAST.CDS.9747 or Paraburkholderia_fungorum_MAG_05__testmultiplegenomes.RAST.CDS.1941) | -
L Glutamate NADP plus oxidoreductase transaminating | NADP+ + 2 L-Glutamate <=> H+ + NADPH + 2-Oxoglutarate + L-Glutamine | cytosol | 1.4.1.13 | Paraburkholderia_fungorum_MAG_05__testmultiplegenomes.RAST.CDS.962 and (Paraburkholderia_fungorum_MAG_05__testmultiplegenomes.RAST.CDS.1185 or Paraburkholderia_fungorum_MAG_05__testmultiplegenomes.RAST.CDS.8717 or Paraburkholderia_fungorum_MAG_05__testmultiplegenomes.RAST.CDS.961 or Paraburkholderia_fungorum_MAG_05__testmultiplegenomes.RAST.CDS.8681 or Paraburkholderia_fungorum_MAG_05__testmultiplegenomes.RAST.CDS.1635 or Paraburkholderia_fungorum_MAG_05__testmultiplegenomes.RAST.CDS.1813 or Paraburkholderia_fungorum_MAG_05__testmultiplegenomes.RAST.CDS.5326) | -
L glutamate NAD plus oxidoreductase deaminating | H2O + NAD+ + L-Glutamate <=> H+ + Ammonium + NADH + 2-Oxoglutarate | cytosol | 1.4.1.2, 1.4.1.3, 1.4.1.4 | Paraburkholderia_fungorum_MAG_05__testmultiplegenomes.RAST.CDS.3165 or Paraburkholderia_fungorum_MAG_05__testmultiplegenomes.RAST.CDS.5270 | -
L Glutamate NADP plus oxidoreductase deaminating | H2O + NADP+ + L-Glutamate <=> H+ + Ammonium + NADPH + 2-Oxoglutarate | cytosol | 1.4.1.3, 1.4.1.4 | (Paraburkholderia_fungorum_MAG_05__testmultiplegenomes.RAST.CDS.8681 or Paraburkholderia_fungorum_MAG_05__testmultiplegenomes.RAST.CDS.1635 or Paraburkholderia_fungorum_MAG_05__testmultiplegenomes.RAST.CDS.5326 or Paraburkholderia_fungorum_MAG_05__testmultiplegenomes.RAST.CDS.1813 or Paraburkholderia_fungorum_MAG_05__testmultiplegenomes.RAST.CDS.961 or Paraburkholderia_fungorum_MAG_05__testmultiplegenomes.RAST.CDS.8717 or Paraburkholderia_fungorum_MAG_05__testmultiplegenomes.RAST.CDS.1185) or Paraburkholderia_fungorum_MAG_05__testmultiplegenomes.RAST.CDS.962 or Paraburkholderia_fungorum_MAG_05__testmultiplegenomes.RAST.CDS.3165 | -
L Alanine 2 oxoglutarate aminotransferase | 2-Oxoglutarate + L-Alanine <=> Pyruvate + L-Glutamate | cytosol | 2.6.1.2 | Paraburkholderia_fungorum_MAG_05__testmultiplegenomes.RAST.CDS.460 | -
L Glutamate ammonia ligase ADP forming | ATP + Ammonium + L-Glutamate => H+ + ADP + Phosphate + L-Glutamine | cytosol | 6.3.1.2 | Paraburkholderia_fungorum_MAG_05__testmultiplegenomes.RAST.CDS.2504 or (Paraburkholderia_fungorum_MAG_05__testmultiplegenomes.RAST.CDS.5279 or Paraburkholderia_fungorum_MAG_05__testmultiplegenomes.RAST.CDS.8863 or Paraburkholderia_fungorum_MAG_05__testmultiplegenomes.RAST.CDS.145 or Paraburkholderia_fungorum_MAG_05__testmultiplegenomes.RAST.CDS.850 or Paraburkholderia_fungorum_MAG_05__testmultiplegenomes.RAST.CDS.5427 or Paraburkholderia_fungorum_MAG_05__testmultiplegenomes.RAST.CDS.5550) | -
L Glutamine amidohydrolase | H2O + L-Glutamine => Ammonium + L-Glutamate | cytosol | 3.5.1.2, 3.5.1.38, 6.3.5.4 | Paraburkholderia_fungorum_MAG_05__testmultiplegenomes.RAST.CDS.5458 or Paraburkholderia_fungorum_MAG_05__testmultiplegenomes.RAST.CDS.4463 or Paraburkholderia_fungorum_MAG_05__testmultiplegenomes.RAST.CDS.1355 or Paraburkholderia_fungorum_MAG_05__testmultiplegenomes.RAST.CDS.4462 | -
S 1 pyrroline 5 carboxylate NADP plus oxidoreductase | 2 H2O + NADP+ + 1-Pyrroline-5-carboxylate <=> H+ + NADPH + L-Glutamate | cytosol | 1.5.1.12 | Paraburkholderia_fungorum_MAG_05__testmultiplegenomes.RAST.CDS.6977 | -
L glutamine D fructose 6 phosphate isomerase deaminating | L-Glutamine + D-Fructose 6-phosphate <=> L-Glutamate + D-Glucosamine 6-phosphate | cytosol | 2.6.1.16 | Paraburkholderia_fungorum_MAG_05__testmultiplegenomes.RAST.CDS.7114 | -
4 aminobutanoate 2 oxoglutarate aminotransferase | 2-Oxoglutarate + 4-Aminobutanoate <=> L-Glutamate + Succinic semialdehyde | cytosol | 2.6.1.19 | Paraburkholderia_fungorum_MAG_05__testmultiplegenomes.RAST.CDS.5278 | -
Succinate semialdehyde NAD plus oxidoreductase | H2O + NAD+ + Succinic semialdehyde => 2 H+ + NADH + Succinate | cytosol | 1.2.1.16, 1.2.1.24 | Paraburkholderia_fungorum_MAG_05__testmultiplegenomes.RAST.CDS.1469 | -
Succinate semialdehyde NADP plus oxidoreductase | H2O + NADP+ + Succinic semialdehyde => 2 H+ + NADPH + Succinate | cytosol | 1.2.1.16, 1.2.1.79 | Paraburkholderia_fungorum_MAG_05__testmultiplegenomes.RAST.CDS.1465 or Paraburkholderia_fungorum_MAG_05__testmultiplegenomes.RAST.CDS.5918 or Paraburkholderia_fungorum_MAG_05__testmultiplegenomes.RAST.CDS.9490 or Paraburkholderia_fungorum_MAG_05__testmultiplegenomes.RAST.CDS.3773 | -
L Aspartic acid oxygen oxidoreductase deaminating | H2O + O2 + L-Aspartate => Ammonium + Hydrogen peroxide + Oxaloacetate | cytosol | 1.4.3.16, 1.4.3.2 | Paraburkholderia_fungorum_MAG_05__testmultiplegenomes.RAST.CDS.5005 | -
aspartate racemase | L-Aspartate <=> D-Aspartate | cytosol | 5.1.1.13 | Paraburkholderia_fungorum_MAG_05__testmultiplegenomes.RAST.CDS.7205 | -
L Citrulline L aspartate ligase AMP forming | ATP + L-Aspartate + L-Citrulline => 2 H+ + Diphosphate + AMP + N(omega)-(L-Arginino)succinate | cytosol | 6.3.4.5 | Paraburkholderia_fungorum_MAG_05__testmultiplegenomes.RAST.CDS.5070 | -
2 Nomega L argininosuccinate arginine lyase fumarate forming | N(omega)-(L-Arginino)succinate <=> Fumarate + L-Arginine | cytosol | 4.3.2.1 | Paraburkholderia_fungorum_MAG_05__testmultiplegenomes.RAST.CDS.1339 | -

Subsystem: Alanine, aspartate and glutamate metabolism